Organism: Aphanizomenon flos-aquae DEX188, genome GCA_017346855.1 (Cyanobacteriota); 19 of 24 orthologous groups of one pathway present.

- CysG, Uroporphyrinogen-III C-methyltransferase (COG0007; EC 2.1.1.107): HEQ12_08730 (QSV67021.1, 250 aa)
- CobF, Precorrin-2 methylase (COG2243; EC 2.1.1.130): HEQ12_03075 (QSV66036.1, 235 aa)
- CobJ, Precorrin-3B methylase (COG1010; EC 2.1.1.131): HEQ12_03070 (QSV66035.1, 566 aa)
- CobM, Precorrin-4 methylase (COG2875; EC 2.1.1.133;EC 2.1.1.271): HEQ12_03370 (QSV66082.1, 276 aa)
- CobK, Precorrin-6x reductase (COG2099; EC 1.3.1.54): HEQ12_01600 (QSV65782.1, 254 aa)
- CobL, Precorrin-6B methylase 1 (COG2241; EC 2.1.1.132): HEQ12_03095 (QSV66038.1, 403 aa)
- CobL, Precorrin-6B methylase 2 (COG2242; EC 2.1.1.132): HEQ12_03095 (QSV66038.1, 403 aa), HEQ12_04010 (QSV66197.1, 1563 aa), HEQ12_20240 (QSV68991.1, 200 aa)
- CobH, Precorrin-8X methylmutase CbiC/CobH (COG2082; EC 5.4.99.61): HEQ12_03080 (QSV66037.1, 208 aa), HEQ12_14765 (QSV68053.1, 209 aa)
- CobB, Cobyrinic acid a,c-diamide synthase (COG1797; EC 6.3.5.9;EC6.3.5.11): HEQ12_19775 (QSV68911.1, 457 aa)
- CobN, Cobalamin biosynthesis protein CobN, Mg-chelatase (COG1429; EC 6.6.1.2): HEQ12_00945 (QSV65674.1, 1328 aa), HEQ12_04165 (QSV69097.1, 1265 aa), HEQ12_17440 (QSV68511.1, 1259 aa)
- BtuR, ATP:corrinoid adenosyltransferase (COG2109; EC 2.5.1.17): HEQ12_12335 (QSV67626.1, 378 aa), HEQ12_18820 (QSV68747.1, 178 aa), HEQ12_20375 (QSV69016.1, 225 aa)
- CobQ, Cobyric acid synthase (COG1492; EC 6.3.5.10): HEQ12_06840 (QSV66700.1, 490 aa)
- CbiB, Cobalamin biosynthesis protein CobD/CbiB (COG1270; EC 6.3.1.10): HEQ12_16535 (QSV68356.1, 319 aa)
- CobU, Adenosyl cobinamide kinase/adenosyl cobinamide phosphate guanylyltransferase (COG2087; EC 2.7.7.62;EC 2.7.1.156): HEQ12_01695 (QSV69062.1, 193 aa)
- CobS, Cobalamin synthase CobS (adenosylcobinamide-GDP ribazoletransferase) (COG0368; EC 2.7.8.26): HEQ12_02055 (QSV65864.1, 257 aa)
- SirB, Sirohydrochlorin ferrochelatase (COG2138; EC 4.99.1.3): HEQ12_08725 (QSV67020.1, 247 aa)
- CbiG, Cobalt-precorrin 5A hydrolase (COG2073; EC 3.7.1.12): HEQ12_03070 (QSV66035.1, 566 aa), HEQ12_12000 (QSV69210.1, 141 aa)
- CbiD, Cobalt-precorrin-5B methyltransferase (COG1903; EC 2.1.1.195): HEQ12_05955 (QSV66542.1, 371 aa)
- CobT, NaMN:DMB phosphoribosyltransferase (COG2038; EC 2.4.2.21): HEQ12_14170 (QSV69241.1, 369 aa)
Not found in this genome: CobT2 (COG4547), PduO (COG2096), CobY (COG2266), CbiK (COG4822), CbiZ (COG1865)

Pathway or system: Cobalamine/B12 biosynthesis.
